Pathway: Two-component system - Azospirillum thiophilum
KEGG pathway ati02020
Organism: Azospirillum thiophilum (Prokaryotes > Bacteria > Alphaproteobacteria > Azospirillum)
Projected from a reference pathway through KEGG orthologs, so not all of it need apply to this organism.
Class: Environmental Information Processing > Signal transduction

Two-component signal transduction systems enable bacteria to sense, respond, and adapt to changes in their environment or in their intracellular state. Each two-component system consists of a sensor protein-histidine kinase (HK) and a response regulator (RR). In the prototypical two-component pathway, the sensor HK phosphorylates its own conserved His residue in response to a signal(s) in the environment. Subsequently, the phosphoryl group of HK is transferred onto a specific Asp residue on the RR. The activated RR can then effect changes in cellular physiology, often by regulating gene expression. Two-component pathways thus often enable cells to sense and respond to stimuli by inducing changes in transcription.

## Interactions and regulation (reference wiring, genes placed by orthology)
* Orthophosphate is linked to AL072_04435 [phoR] (relation type not given).
* AL072_04435 [phoR] activates AL072_00545 [phoB]/AL072_04410 [phoB]/AL072_23025 [phoB] by phosphorylation.
* Potassium cation is linked to AL072_12915 [envZ] (relation type not given).
* AL072_12915 [envZ] activates AL072_12910 [ompR] by phosphorylation.
* L-Noradrenaline/L-Adrenaline activates AL072_21820 [qseC].
* AL072_21820 [qseC] activates AL072_21825 [qseB] by phosphorylation.
* AL072_21825 [qseB] induces expression of AL072_00765 [fliC] group (AL072_00765 [fliC], AL072_14305 [fliC], AL072_19645 [fliC], AL072_28450 [fliC]) and AL072_05035 [motA]/AL072_20475 [motA]/AL072_31430 [motA].
* Potassium cation activates AL072_18275 [kdpD].
* AL072_18275 [kdpD] activates AL072_18280 [kdpE] by phosphorylation.
* AL072_18280 [kdpE] induces expression of AL072_18260 [kdpA], AL072_18265 [kdpB] and AL072_18270 [kdpC].
* AL072_21065 [torR]/AL072_23835 [torR] induces expression of AL072_21060 [torC].
* AL072_30540 [tctE] activates AL072_30545 [tctD] by phosphorylation.
* AL072_30545 [tctD] induces expression of AL072_01305 [tctA]/AL072_15630 [tctA]/AL072_30560 [tctA], AL072_01310 [tctB]/AL072_15635 [tctB]/AL072_30565 [tctB] and AL072_01925 [tctC] group (AL072_01925 [tctC], AL072_15640 [tctC], AL072_30570 [tctC], AL072_30575 [tctC]).
* AL072_11265 [glnD] activates AL072_13885 [glnB].
* AL072_13885 [glnB] activates AL072_12200 [glnL].
* AL072_12200 [glnL] activates AL072_12195 [glnG] by phosphorylation.
* AL072_12195 [glnG] induces expression of glnA/AL072_15505 [glnA].
* Acetoacetate is linked to AL072_21855 [atoS] (relation type not given).
* AL072_21855 [atoS] activates AL072_21860 [atoC] by phosphorylation.
* AL072_21860 [atoC] induces expression of AL072_21865 [atoD]/AL072_23400 [atoD], AL072_21870 [atoA]/AL072_23405 [atoA], AL072_21875 [atoE] and AL072_07380 [ACAT] group (AL072_07380 [ACAT], AL072_16980 [ACAT], AL072_21665 [ACAT], AL072_21880 [ACAT], AL072_27160 [ACAT], AL072_27615 [ACAT], AL072_28335 [ACAT]).
* Nitrogen is linked to AL072_12200 [glnL] and AL072_12190 [ntrY] (relation type not given).
* AL072_12190 [ntrY] activates AL072_12185 [ntrX] by phosphorylation.
* AL072_12185 [ntrX] induces expression of AL072_07735 [nifA].
* AL072_24540 [pgtC] activates AL072_24545 [pgtB].
* AL072_24545 [pgtB] activates AL072_24550 [pgtA] by phosphorylation.
* Succinate/(S)-Malate/L-Aspartate is linked to AL072_19820 [dctB]/AL072_29680 [dctB] (relation type not given).
* AL072_19820 [dctB]/AL072_29680 [dctB] activates AL072_19815 [dctD]/AL072_29685 [dctD] by phosphorylation.
* AL072_19815 [dctD]/AL072_29685 [dctD] induces expression of AL072_19825 [dctA].
* L-Noradrenaline/L-Adrenaline is linked to AL072_21820 [qseC] (relation type not given).
* Hydrogen is linked to the complex of AL072_17415 [hupU] + AL072_17410 [hupV]/AL072_24235 [hupV] (relation type not given).
* The complex of AL072_17415 [hupU] + AL072_17410 [hupV]/AL072_24235 [hupV] activates AL072_17420 [hupT].
* AL072_17420 [hupT] inhibits AL072_17375 [hupR] by phosphorylation.
* AL072_17375 [hupR] induces expression of AL072_17365 [hyaA], AL072_17360 [hyaB] and AL072_17355 [hyaC].
* AL072_04250 [chvG]/AL072_28285 [chvG] activates AL072_04255 [chvI]/AL072_28290 [chvI] by phosphorylation.
* The complex of AL072_07210 [cheA] group (AL072_07210 [cheA], AL072_20375 [cheA], AL072_24525 [cheA], AL072_25600 [cheA], AL072_28160 [cheA]) + AL072_09910 [aer] group (AL072_09910 [aer], AL072_28275 [aer], AL072_00365 [mcp], AL072_00495 [mcp], AL072_00585 [mcp], AL072_00620 [mcp], AL072_00775 [mcp], AL072_00780 [mcp], AL072_02790 [mcp], AL072_05325 [mcp], AL072_05585 [mcp], AL072_06610 [mcp], AL072_06890 [mcp], AL072_07125 [mcp], AL072_07180 [mcp], AL072_07200 [mcp], AL072_07435 [mcp], AL072_07445 [mcp], AL072_08410 [mcp], AL072_09100 [mcp], AL072_09240 [mcp], AL072_09270 [mcp], AL072_09985 [mcp], AL072_10970 [mcp], AL072_11175 [mcp], AL072_11570 [mcp], AL072_12555 [mcp], AL072_13345 [mcp], AL072_14510 [mcp], AL072_15350 [mcp], AL072_15775 [mcp], AL072_17615 [mcp], AL072_19105 [mcp], AL072_20785 [mcp], AL072_21890 [mcp], AL072_23520 [mcp], AL072_23755 [mcp], AL072_24160 [mcp], AL072_24595 [mcp], AL072_25630 [mcp], AL072_25995 [mcp], AL072_26370 [mcp], AL072_27440 [mcp], AL072_27755 [mcp], AL072_28170 [mcp], AL072_28885 [mcp], AL072_28980 [mcp], AL072_29070 [mcp], AL072_29695 [mcp], AL072_30250 [mcp], AL072_30270 [mcp], AL072_30535 [mcp], AL072_31180 [mcp]) + AL072_07205 [cheW] group (AL072_07205 [cheW], AL072_20385 [cheW], AL072_20395 [cheW], AL072_24520 [cheW], AL072_25625 [cheW], AL072_28165 [cheW], AL072_28175 [cheW]) activates AL072_00395 [cheY] group (AL072_00395 [cheY], AL072_04905 [cheY], AL072_06190 [cheY], AL072_07215 [cheY], AL072_09005 [cheY], AL072_09920 [cheY], AL072_20440 [cheY], AL072_20590 [cheY], AL072_22215 [cheY], AL072_24140 [cheY], AL072_24515 [cheY], AL072_28155 [cheY], AL072_33030 [cheY]) and AL072_07185 [cheB] group (AL072_07185 [cheB], AL072_20370 [cheB], AL072_20615 [cheB], AL072_24510 [cheB], AL072_25620 [cheB], AL072_28185 [cheB], AL072_14920 [cheBR]) by phosphorylation.
* AL072_07185 [cheB] group inhibits AL072_09910 [aer] group by demethylation.
* AL072_07195 [cheR] group (AL072_07195 [cheR], AL072_20390 [cheR], AL072_24505 [cheR], AL072_25610 [cheR], AL072_28180 [cheR], AL072_14920 [cheBR]) activates AL072_09910 [aer] group by methylation.
* pleD is linked to 3',5'-Cyclic diGMP (relation type not given).
* AL072_13700 [divK]/AL072_28210 [divK] indirectly inhibits AL072_10395 [cckA]/AL072_10735 [cckA].
* AL072_10395 [cckA]/AL072_10735 [cckA] activates AL072_24530 [chpT] by phosphorylation.
* AL072_24530 [chpT] activates AL072_24485 [ctrA]/AL072_28445 [ctrA] by phosphorylation.
* Succinate/Fumarate is linked to AL072_00120 [dctS] (relation type not given).
* AL072_00120 [dctS] activates AL072_00125 [dctR] by phosphorylation.
* AL072_00125 [dctR] induces expression of AL072_00115 [dctP] group (AL072_00115 [dctP], AL072_06790 [dctP], AL072_10495 [dctP], AL072_10640 [dctP], AL072_14940 [dctP], AL072_15260 [dctP], AL072_15300 [dctP], AL072_17330 [dctP], AL072_18120 [dctP], AL072_19715 [dctP], AL072_22085 [dctP], AL072_23750 [dctP], AL072_24780 [dctP], AL072_25790 [dctP], AL072_26055 [dctP], AL072_26850 [dctP], AL072_28945 [dctP], AL072_30820 [dctP]), AL072_00105 [dctQ] group (AL072_00105 [dctQ], AL072_13340 [dctQ], AL072_15250 [dctQ], AL072_17325 [dctQ], AL072_18125 [dctQ], AL072_22080 [dctQ], AL072_23740 [dctQ], AL072_24785 [dctQ], AL072_25795 [dctQ], AL072_26060 [dctQ], AL072_28910 [dctQ], AL072_28940 [dctQ], AL072_30815 [dctQ], AL072_14945 [dctQM], AL072_26855 [dctQM]) and AL072_00100 [dctM] group (AL072_00100 [dctM], AL072_13335 [dctM], AL072_15255 [dctM], AL072_17320 [dctM], AL072_18130 [dctM], AL072_22075 [dctM], AL072_23745 [dctM], AL072_24790 [dctM], AL072_25800 [dctM], AL072_26065 [dctM], AL072_28905 [dctM], AL072_28935 [dctM], AL072_30810 [dctM], AL072_14945 [dctQM], AL072_26855 [dctQM]).
* Tetrathionate is linked to AL072_21830 [ttrS]/AL072_27990 [ttrS] (relation type not given).
* Oxygen is linked to AL072_26765 [fixL]/AL072_27435 [fixL] (relation type not given).
* AL072_26765 [fixL]/AL072_27435 [fixL] activates fixJ group (fixJ, AL072_05745 [fixJ], AL072_26770 [fixJ], AL072_27425 [fixJ]) by phosphorylation.
* fixJ group induces expression of AL072_07735 [nifA].
* AL072_03630 [rpoN] induces expression of AL072_17490 [aauS].
* AL072_17490 [aauS] activates AL072_17495 [aauR] by phosphorylation.
* AL072_17495 [aauR] induces expression of artP.
* L-Glutamate is linked to AL072_17490 [aauS] (relation type not given).
* Pyruvate activates AL072_30475 [btsS].
* AL072_30475 [btsS] activates AL072_30480 [btsR] by phosphorylation.
* AL072_24135 [rpfG] acts indirectly on AL072_03630 [rpoN].
* AL072_25580 [regB]/AL072_30595 [regB] activates AL072_25575 [regA]/AL072_30590 [regA] by phosphorylation.
* AL072_25575 [regA]/AL072_30590 [regA] induces expression of AL072_06180 [CYC] group (AL072_06180 [CYC], AL072_07820 [CYC], AL072_20085 [CYC], AL072_22495 [CYC], AL072_26910 [CYC]), AL072_07735 [nifA], AL072_14830 [UQCRFS1], AL072_14835 [fbcH], AL072_14840 [CYC1]/AL072_14835 [fbcH], AL072_05675 [ccoN]/AL072_21795 [ccoN], AL072_05680 [ccoO]/AL072_21800 [ccoO], AL072_05685 [ccoQ], AL072_05690 [ccoP], AL072_14900 [cydA]/AL072_19015 [cydA], AL072_14905 [cydB]/AL072_19020 [cydB] and AL072_19025 [cydX].
* AL072_10010 [two-component system, sensor histidine kinase] group (AL072_10010 [two-component system, sensor histidine kinase], AL072_13420 [two-component system, sensor histidine kinase], AL072_14925 [two-component system, sensor histidine kinase], AL072_19585 [two-component system, sensor histidine kinase], AL072_21555 [two-component system, sensor histidine kinase], AL072_24035 [two-component system, sensor histidine kinase]) activates AL072_25430 [hptB] by phosphorylation.

## Genes
* AL072_04435: alkaline phosphatase [K07636; EC 2.7.13.3]
* AL072_00545: regulator [K07657]
* AL072_04410: chemotaxis protein CheY [K07657]
* AL072_23025: hypothetical protein [K07657]
* AL072_04430: phosphate ABC transporter substrate-binding protein [K02040]
* AL072_29065: phosphate ABC transporter substrate-binding protein [K02040]
* AL072_12915: ATPase [K07638; EC 2.7.13.3]
* AL072_12910: chemotaxis protein CheY [K07659]
* AL072_09945: serine protease [K04771; EC 3.4.21.107]
* AL072_12925: serine protease [K04771; EC 3.4.21.107]
* AL072_15565: hypothetical protein [K04771; EC 3.4.21.107]
* AL072_29620: serine protease [K04771; EC 3.4.21.107]
* AL072_10935: multidrug transporter [K07799]
* AL072_25850: RND transporter [K07799]
* AL072_10940: acriflavine resistance protein B [K07788]
* AL072_25855: acriflavine resistance protein B [K07788]
* AL072_25860: acriflavine resistance protein B [K07788]
* AL072_21820: histidine kinase [K07645; EC 2.7.13.3]
* AL072_21825: transcriptional regulator [K07666]
* AL072_00765: flagellin [K02406]
* AL072_14305: flagellin [K02406]
* AL072_19645: flagellin [K02406]
* AL072_28450: flagellin [K02406]
* AL072_05035: flagellar motor protein MotA [K02556]
* AL072_20475: flagellar motor protein MotA [K02556]
* AL072_31430: flagellar motor protein MotA [K02556]
* AL072_18275: histidine kinase [K07646; EC 2.7.13.3]
* AL072_18280: Fis family transcriptional regulator [K07667]
* AL072_18260: potassium-transporting ATPase subunit A [K01546]
* AL072_18265: potassium-transporting ATPase subunit B [K01547; EC 7.2.2.6]
* AL072_18270: potassium-transporting ATPase subunit C [K01548]
* AL072_21065: transcriptional regulator [K07772]
* AL072_23835: transcriptional regulator [K07772]
* AL072_21060: cytochrome C [K03532]
* AL072_30540: histidine kinase [K07649; EC 2.7.13.3]
* AL072_30545: chemotaxis protein CheY [K07774]
* AL072_01305: hypothetical protein [K07793]
* AL072_15630: C4-dicarboxylate ABC transporter permease [K07793]
* AL072_30560: tripartite tricarboxylate transporter TctA [K07793]
* AL072_01310: hypothetical protein [K07794]
* AL072_15635: hypothetical protein [K07794]
* AL072_30565: C4-dicarboxylate ABC transporter [K07794]
* AL072_01925: 3-phosphoglycerate dehydrogenase [K07795]
* AL072_15640: ABC transporter substrate-binding protein [K07795]
* AL072_30570: C4-dicarboxylate ABC transporter substrate-binding protein [K07795]
* AL072_30575: C4-dicarboxylate ABC transporter substrate-binding protein [K07795]
* AL072_05710: heme A synthase [K02259; EC 1.17.99.9]
* AL072_03920: chromosomal replication initiation protein [K02313]
* AL072_04250: histidine kinase [K14980; EC 2.7.13.3]
* AL072_28285: histidine kinase [K14980; EC 2.7.13.3]
* AL072_04255: transcriptional regulator [K14981]
* AL072_28290: response regulator [K14981]
* AL072_04335: D-alanyl-D-alanine dipeptidase [K08641; EC 3.4.13.22]
* AL072_00385: malyl-CoA thiolesterase [K01644; EC 4.1.3.34]
* AL072_27080: hypothetical protein [K05966; EC 2.4.2.52]
* AL072_31105: triphosphoribosyl-dephospho-CoA synthase [K05966; EC 2.4.2.52]
* AL072_30475: histidine kinase [K27882; EC 2.7.13.3]
* AL072_30480: transcriptional regulator [K27883]
* AL072_08905: spermidine/putrescine ABC transporter substrate-binding protein [K08177]
* AL072_20850: spermidine/putrescine ABC transporter substrate-binding protein [K08177]
* AL072_20905: spermidine/putrescine ABC transporter substrate-binding protein [K08177]
* AL072_07960: regulator [K07684]
* AL072_08975: transcriptional regulator [K07684]
* AL072_12920: transcriptional regulator [K07684]
* AL072_20600: hypothetical protein [K07684]
* AL072_18660: hypothetical protein [K07675; EC 2.7.13.3]
* AL072_27800: histidine kinase [K07675; EC 2.7.13.3]
* AL072_18655: response regulator receiver protein [K07689]
* AL072_27805: regulator [K07689]
* AL072_26275: pilus assembly protein [K02651]
* AL072_26265: hypothetical protein [K02279]
* AL072_26260: hypothetical protein [K02280]
* AL072_26245: pilus assembly protein CpaF [K02283; EC 7.4.2.8]
* AL072_26235: hypothetical protein [K12511]
* AL072_11265: protein-PII uridylyltransferase [K00990; EC 2.7.7.59]
* AL072_13885: transcriptional regulator [K04751]
* AL072_12200: ATPase [K07708; EC 2.7.13.3]
* AL072_12195: chemotaxis protein CheY [K07712]
* glnA (AL072_13890): glutamine synthetase [K01915; EC 6.3.1.2]
* AL072_15505: glutamine synthetase [K01915; EC 6.3.1.2]
* AL072_12190: histidine kinase [K13598; EC 2.7.13.3]
* AL072_12185: AAA family ATPase [K13599]
* AL072_07735: hypothetical protein [K02584]
* AL072_21855: histidine kinase [K07710; EC 2.7.13.3]
* AL072_21860: transcriptional regulator [K07714]
* AL072_21865: acetyl-CoA:acetoacetyl-CoA transferase subunit alpha [K01034; EC 2.8.3.8, 2.8.3.9]
* AL072_23400: acetyl-CoA:acetoacetyl-CoA transferase subunit alpha [K01034; EC 2.8.3.8, 2.8.3.9]
* AL072_21870: acetate CoA-transferase [K01035; EC 2.8.3.8, 2.8.3.9]
* AL072_23405: acetate CoA-transferase [K01035; EC 2.8.3.8, 2.8.3.9]
* AL072_21875: short-chain fatty acid transporter [K02106]
* AL072_07380: acetyl-CoA acetyltransferase [K00626; EC 2.3.1.9]
* AL072_16980: acetyl-CoA acetyltransferase [K00626; EC 2.3.1.9]
* AL072_21665: acetyl-CoA acetyltransferase [K00626; EC 2.3.1.9]
* AL072_21880: acetyl-CoA acetyltransferase [K00626; EC 2.3.1.9]
* AL072_27160: acetyl-CoA acetyltransferase [K00626; EC 2.3.1.9]
* AL072_27615: acetyl-CoA acetyltransferase [K00626; EC 2.3.1.9]
* AL072_28335: acetyl-CoA acetyltransferase [K00626; EC 2.3.1.9]
* AL072_24540: hypothetical protein [K08478]
* AL072_24545: hypothetical protein [K08475; EC 2.7.13.3]
* AL072_24550: Fis family transcriptional regulator [K08476]
* AL072_19820: histidine kinase [K10125; EC 2.7.13.3]
* AL072_29680: hypothetical protein [K10125; EC 2.7.13.3]
* AL072_19815: Fis family transcriptional regulator [K10126]
* AL072_29685: C4-dicarboxylate ABC transporter [K10126]
* AL072_19825: glutamate:protein symporter [K11103]
* AL072_03630: RNA polymerase subunit sigma-54 [K03092]
* AL072_17415: HupU protein [K23548; EC 1.12.99.6]
* AL072_17410: HupV protein [K23549; EC 1.12.99.6]
* AL072_24235: hydrogenase [K23549; EC 1.12.99.6]
* AL072_17420: histidine kinase [K19661; EC 2.7.13.3]
* AL072_17375: chemotaxis protein CheY [K19641]
* AL072_17365: uptake hydrogenase small subunit [K06282; EC 1.12.99.6]
* AL072_17360: hydrogenase [K06281; EC 1.12.99.6]
* AL072_17355: Ni/Fe hydrogenase 1 b-type cytochrome subunit [K03620]
* AL072_07195: chemotaxis protein [K00575; EC 2.1.1.80]
* AL072_20390: chemotaxis protein [K00575; EC 2.1.1.80]
* AL072_24505: chemotaxis protein CheR [K00575; EC 2.1.1.80]
* AL072_25610: chemotaxis protein [K00575; EC 2.1.1.80]
* AL072_28180: chemotaxis protein CheR [K00575; EC 2.1.1.80]
* AL072_14920: chemotaxis protein [K13924; EC 2.1.1.80, 3.1.1.61]
* AL072_00365: chemotaxis protein [K03406]
* AL072_00495: chemotaxis protein [K03406]
* AL072_00585: chemotaxis protein [K03406]
* AL072_00620: chemotaxis protein [K03406]
* AL072_00775: chemotaxis protein [K03406]
* AL072_00780: hypothetical protein [K03406]
* AL072_02790: hypothetical protein [K03406]
* AL072_05325: chemotaxis protein [K03406]
* AL072_05585: chemotaxis protein [K03406]
* AL072_06610: chemotaxis protein [K03406]
* AL072_06890: chemotaxis protein [K03406]
* AL072_07125: chemotaxis protein [K03406]
* AL072_07180: chemotaxis protein [K03406]
* AL072_07200: chemotaxis protein [K03406]
* AL072_07435: chemotaxis protein [K03406]
* AL072_07445: chemotaxis protein [K03406]
* AL072_08410: chemotaxis protein [K03406]
* AL072_09100: chemotaxis protein [K03406]
* AL072_09240: chemotaxis protein [K03406]
* AL072_09270: chemotaxis protein [K03406]
* AL072_09985: chemotaxis protein [K03406]
* AL072_10970: chemotaxis protein [K03406]
* AL072_11175: chemotaxis protein [K03406]
* AL072_11570: hypothetical protein [K03406]
* AL072_12555: chemotaxis protein [K03406]
* AL072_13345: chemotaxis protein [K03406]
* AL072_14510: hypothetical protein [K03406]
* AL072_15350: chemotaxis protein [K03406]
* AL072_15775: hypothetical protein [K03406]
* AL072_17615: chemotaxis protein [K03406]
* AL072_19105: chemotaxis protein [K03406]
* AL072_20785: histidine kinase [K03406]
* AL072_21890: hypothetical protein [K03406]
* AL072_23520: chemotaxis protein [K03406]
* AL072_23755: chemotaxis protein [K03406]
* AL072_24160: chemotaxis protein [K03406]
* AL072_24595: chemotaxis protein [K03406]
* AL072_25630: chemotaxis protein [K03406]
* AL072_25995: chemotaxis protein [K03406]
* AL072_26370: chemotaxis protein [K03406]
* AL072_27440: hypothetical protein [K03406]
* AL072_27755: chemotaxis protein [K03406]
* AL072_28170: chemotaxis protein [K03406]
* AL072_28885: chemotaxis protein [K03406]
* AL072_28980: chemotaxis protein [K03406]
* AL072_29070: chemotaxis protein [K03406]
* AL072_29695: chemotaxis protein [K03406]
* AL072_30250: chemotaxis protein [K03406]
* AL072_30270: hypothetical protein [K03406]
* AL072_30535: chemotaxis protein [K03406]
* AL072_31180: hypothetical protein [K03406]
* AL072_09910: chemotaxis protein [K03776]
* AL072_28275: chemotaxis protein [K03776]
* AL072_07205: chemotaxis protein CheW [K03408]
* AL072_20385: chemotaxis protein [K03408]
* AL072_20395: chemotaxis protein [K03408]
* AL072_24520: chemotaxis protein CheW [K03408]
* AL072_25625: chemotaxis protein CheW [K03408]
* AL072_28165: chemotaxis protein CheW [K03408]
* AL072_28175: chemotaxis protein CheW [K03408]
* AL072_07210: chemotaxis protein CheA [K03407; EC 2.7.13.3]
* AL072_20375: histidine kinase [K03407; EC 2.7.13.3]
* AL072_24525: ATPase [K03407; EC 2.7.13.3]
* AL072_25600: histidine kinase [K03407; EC 2.7.13.3]
* AL072_28160: chemotaxis protein CheA [K03407; EC 2.7.13.3]
* AL072_00395: regulator [K03413]
* AL072_04905: Fis family transcriptional regulator [K03413]
* AL072_06190: regulator [K03413]
* AL072_07215: Fis family transcriptional regulator [K03413]
* AL072_09005: chemotaxis protein CheY [K03413]
* AL072_09920: regulator [K03413]
* AL072_20440: regulator [K03413]
* AL072_20590: hypothetical protein [K03413]
* AL072_22215: regulator [K03413]
* AL072_24140: regulator [K03413]
* AL072_24515: chemotaxis protein CheY [K03413]
* AL072_28155: chemotaxis protein CheY [K03413]
* AL072_33030: hypothetical protein [K03413]
* AL072_07185: chemotaxis protein [K03412; EC 3.1.1.61, 3.5.1.44]
* AL072_20370: glutamate methylesterase [K03412; EC 3.1.1.61, 3.5.1.44]
* AL072_20615: hypothetical protein [K03412; EC 3.1.1.61, 3.5.1.44]
* AL072_24510: chemotaxis protein CheY [K03412; EC 3.1.1.61, 3.5.1.44]
* AL072_25620: chemotaxis protein CheY [K03412; EC 3.1.1.61, 3.5.1.44]
* AL072_28185: chemotaxis protein CheY [K03412; EC 3.1.1.61, 3.5.1.44]
* AL072_20040: ATPase [K11354; EC 2.7.13.3]
* pleD (AL072_13695): response regulator PleD [K02488; EC 2.7.7.65]
* AL072_13700: chemotaxis protein CheY [K11443]
* AL072_28210: cell division protein [K11443]
* AL072_10395: histidine kinase [K13587; EC 2.7.13.3]
* AL072_10735: histidine kinase [K13587; EC 2.7.13.3]
* AL072_24530: hypothetical protein [K13588]
* AL072_24485: chemotaxis protein CheY [K13584]
* AL072_28445: cell division protein [K13584]
* AL072_28820: AAA family ATPase [K10912]
* AL072_00120: histidine kinase [K11711; EC 2.7.13.3]
* AL072_00125: histidine kinase [K11712]
* AL072_00115: C4-dicarboxylate ABC transporter [K11688]
* AL072_06790: C4-dicarboxylate ABC transporter [K11688]
* AL072_10495: ABC transporter substrate-binding protein [K11688]
* AL072_10640: ABC transporter substrate-binding protein [K11688]
* AL072_14940: ABC transporter substrate-binding protein [K11688]
* AL072_15260: C4-dicarboxylate ABC transporter substrate-binding protein [K11688]
* AL072_15300: ABC transporter substrate-binding protein [K11688]
* AL072_17330: C4-dicarboxylate ABC transporter [K11688]
* AL072_18120: C4-dicarboxylate ABC transporter substrate-binding protein [K11688]
* AL072_19715: ABC transporter substrate-binding protein [K11688]
* AL072_22085: ABC transporter substrate-binding protein [K11688]
* AL072_23750: ABC transporter substrate-binding protein [K11688]
* AL072_24780: C4-dicarboxylate ABC transporter [K11688]
* AL072_25790: TRAP transporter [K11688]
* AL072_26055: C4-dicarboxylate ABC transporter [K11688]
* AL072_26850: ABC transporter substrate-binding protein [K11688]
* AL072_28945: C4-dicarboxylate ABC transporter [K11688]
* AL072_30820: C4-dicarboxylate ABC transporter [K11688]
* AL072_00105: C4-dicarboxylate ABC transporter permease [K11689]
* AL072_13340: sugar transporter [K11689]
* AL072_15250: C4-dicarboxylate ABC transporter substrate-binding protein [K11689]
* AL072_17325: C4-dicarboxylate ABC transporter permease [K11689]
* AL072_18125: hypothetical protein [K11689]
* AL072_22080: C4-dicarboxylate ABC transporter [K11689]
* AL072_23740: C4-dicarboxylate ABC transporter permease [K11689]
* AL072_24785: C4-dicarboxylate ABC transporter permease [K11689]
* AL072_25795: hypothetical protein [K11689]
* AL072_26060: TRAP transporter [K11689]
* AL072_28910: C4-dicarboxylate ABC transporter permease [K11689]
* AL072_28940: C4-dicarboxylate ABC transporter [K11689]
* AL072_30815: TRAP transporter [K11689]
* AL072_00100: C4-dicarboxylate ABC transporter permease [K11690]
* AL072_13335: C4-dicarboxylate ABC transporter [K11690]
* AL072_15255: L-dehydroascorbate transporter large permease subunit [K11690]
* AL072_17320: C4-dicarboxylate ABC transporter [K11690]
* AL072_18130: C4-dicarboxylate ABC transporter permease [K11690]
* AL072_22075: C4-dicarboxylate ABC transporter [K11690]
* AL072_23745: L-dehydroascorbate transporter large permease subunit [K11690]
* AL072_24790: hypothetical protein [K11690]
* AL072_25800: TRAP transporter [K11690]
* AL072_26065: hypothetical protein [K11690]
* AL072_28905: C4-dicarboxylate ABC transporter [K11690]
* AL072_28935: C4-dicarboxylate ABC transporter permease [K11690]
* AL072_30810: C4-dicarboxylate ABC transporter [K11690]
* AL072_14945: ABC transporter permease [K21393]
* AL072_26855: ABC transporter permease [K21393]
* AL072_21830: hypothetical protein [K13040; EC 2.7.13.3]
* AL072_27990: histidine kinase [K13040; EC 2.7.13.3]
* AL072_21850: tetrathionate reductase subunit A [K08357]
* AL072_21840: tetrathionate reductase subunit B [K08358]
* AL072_21845: tetrathionate reductase [K08359]
* AL072_26765: histidine kinase [K14986; EC 2.7.13.3]
* AL072_27435: nitrogen fixation protein FixL [K14986; EC 2.7.13.3]
* AL072_05745: regulator [K14987]
* AL072_26770: LuxR family transcriptional regulator [K14987]
* AL072_27425: transcriptional regulator [K14987]
* fixJ (AL072_27430): nitrogen fixation protein FixJ [K14987]
* AL072_20480: AAA family ATPase [K10943]
* AL072_17490: histidine kinase [K17060; EC 2.7.13.3]
* AL072_17495: Fis family transcriptional regulator [K17061]
* artP (AL072_16915): arginine transporter ATP-binding subunit [K10004; EC 7.4.2.1]
* AL072_24135: transcriptional regulator [K13815]
* AL072_11455: Crp/Fnr family transcriptional regulator [K10914]
* AL072_18060: hypothetical protein [K10914]
* AL072_23415: Crp/Fnr family transcriptional regulator [K10914]
* AL072_24905: cyclic nucleotide-binding protein [K10914]
* AL072_25580: histidine kinase [K15011; EC 2.7.13.3]
* AL072_30595: histidine kinase [K15011; EC 2.7.13.3]
* AL072_25575: chemotaxis protein CheY [K15012]
* AL072_30590: chemotaxis protein CheY [K15012]
* AL072_14830: ubiquinol-cytochrome C reductase [K00411; EC 7.1.1.8]
* AL072_14835: cytochrome B [K00410, K00412]
* AL072_14840: cytochrome C [K00413]
* AL072_06180: cytochrome C [K08738]
* AL072_07820: histidine kinase [K08738]
* AL072_20085: hypothetical protein [K08738]
* AL072_22495: cytochrome C [K08738]
* AL072_26910: hypothetical protein [K08738]
* AL072_05675: cytochrome oxidase [K00404; EC 7.1.1.9]
* AL072_21795: hypothetical protein [K00404; EC 7.1.1.9]
* AL072_05680: peptidase S41 [K00405]
* AL072_21800: cytochrome C oxidase [K00405]
* AL072_05685: cytochrome oxidase [K00407]
* AL072_05690: cytochrome C oxidase Cbb3 [K00406]
* AL072_14900: cytochrome D ubiquinol oxidase subunit I [K00425; EC 7.1.1.7]
* AL072_19015: cytochrome d terminal oxidase subunit 1 [K00425; EC 7.1.1.7]
* AL072_14905: ubiquinol oxidase subunit II [K00426; EC 7.1.1.7]
* AL072_19020: cytochrome d ubiquinol oxidase subunit 2 [K00426; EC 7.1.1.7]
* AL072_19025: cytochrome bd biosynthesis protein [K00424; EC 7.1.1.7]
* AL072_13210: hypothetical protein [K12340]
* AL072_29495: hypothetical protein [K12340]
* AL072_01585: polysaccharide biosynthesis protein [K01991]
* AL072_03530: phosphotyrosine protein phosphatase [K25307; EC 3.1.3.48]
* AL072_25550: UDP-glucose 6-dehydrogenase [K02472; EC 1.1.1.336]
* AL072_19540: endoglucanase [K01179; EC 3.2.1.4]
* AL072_15690: hypothetical protein [K07165]
* AL072_16495: hypothetical protein [K07165]
* AL072_21080: hypothetical protein [K07165]
* AL072_10010: histidine kinase [K20975; EC 2.7.13.3]
* AL072_13420: histidine kinase [K20975; EC 2.7.13.3]
* AL072_14925: histidine kinase [K20975; EC 2.7.13.3]
* AL072_19585: histidine kinase [K20975; EC 2.7.13.3]
* AL072_21555: hypothetical protein [K20975; EC 2.7.13.3]
* AL072_24035: histidine kinase [K20975; EC 2.7.13.3]
* AL072_25430: hypothetical protein [K20976]

## Compounds on the reference map, across all species
Oxygen; Orthophosphate; L-Glutamate; D-Glucose; Manganese; Oxaloacetate; Zinc cation; Succinate; L-Aspartate; L-Glutamine; Copper; Nitrite; D-Glucose 6-phosphate; Fumarate; (S)-Malate; Citrate; Acetoacetate; CO; Potassium cation; Nitrate; Hydrogen; Nickel; Magnesium cation; Ubiquinone; Nitric oxide; L-Noradrenaline; Nitrogen; L-Adrenaline; Menaquinone; L-Fucose; Trimethylamine N-oxide; Bacitracin; Tetrathionate; (3R)-3-Hydroxydodecanoyl-[acyl-carrier protein]; 2-Demethylmenaquinone; Fe-enterobactin; Vancomycin; Lead; Polymyxin B; N-(3-(S)-Hydroxybutyryl)homoserine lactone; 3-Hydroxy-palmitic acid methyl ester; Ramoplanin A2; Colistin sulfate; Fe3+; AI-2; 3',5'-Cyclic diGMP; CAI-1; 12-Methyltetradecanoic acid; cis-11-Methyl-2-dodecenoic acid; AIP-1; CSP; AIP-2; AIP-3; AIP-4; AgrD1 peptide

## Related pathways
* Oxidative phosphorylation; Peptidoglycan biosynthesis; Nitrogen metabolism; Bacterial chemotaxis; Flagellar assembly; Bacterial secretion system
